# Histidine metabolism - Pezoporus occidentalis (night parrot)
KEGG pathway pocc00340
Organism: Pezoporus occidentalis (night parrot) (Eukaryotes > Animals > Birds > Psittaciformes)
Genes are placed on KEGG's reference pathway by orthology. The organism may not use every step.
Only part of this genome's gene assignments is listed here.
Class: Metabolism > Amino acid metabolism

Histidine degradation, histidine => N-formiminoglutamate => glutamate (module M00045, partly present)
1) L-Histidine => Urocanate. L-Histidine <=> Urocanate + Ammonia (R01168, EC 4.3.1.3). Catalysed by histidine ammonia-lyase: HAL (134159875).
2) Urocanate => 4-Imidazolone-5-propanoate. 4-Imidazolone-5-propanoate <=> Urocanate + H2O (R02914, EC 4.2.1.49). Catalysed by urocanate hydratase: UROC1 (134173225).
3) 4-Imidazolone-5-propanoate => N-Formimino-L-glutamate. 4-Imidazolone-5-propanoate + H2O <=> N-Formimino-L-glutamate (R02288, EC 3.5.2.7). Catalysed by imidazolonepropionase: AMDHD1 (134159877).
4) N-Formimino-L-glutamate => N-Formyl-L-glutamate. Reaction R02286.
5) N-Formyl-L-glutamate => L-Glutamate. Reaction R00525.

Further reactions
* beta-Alanyl-N(pi)-methyl-L-histidine => N(pi)-Methyl-L-histidine. beta-Alanyl-N(pi)-methyl-L-histidine + H2O <=> beta-Alanine + N(pi)-Methyl-L-histidine (R03288, EC 3.4.13.20). Catalysed by beta-Ala-His dipeptidase: CNDP1 (134171114).
* Imidazole-4-acetaldehyde => Imidazole-4-acetate. Imidazole-4-acetaldehyde + NAD+ + H2O <=> Imidazole-4-acetate + NADH + H+ (R04065, EC 1.2.1.3). Catalysed by aldehyde dehydrogenase family 9 member A1: ALDH9A1 (134155265).
* Carnosine => L-Histidine. Carnosine + H2O <=> beta-Alanine + L-Histidine (R01166, EC 3.4.13.18, 3.4.13.20). Catalysed by beta-Ala-His dipeptidase: CNDP1; cytosolic nonspecific dipeptidase: CNDP2 (134171109).
* Carnosine => beta-Alanyl-N(pi)-methyl-L-histidine. S-Adenosyl-L-methionine + Carnosine <=> S-Adenosyl-L-homocysteine + beta-Alanyl-N(pi)-methyl-L-histidine (R02144, EC 2.1.1.22). Catalysed by carnosine N-methyltransferase: CARNMT1 (134175567).
